sulfite oxidation IV

Organism: Zea mays CML277
Source: MaizeGDB_E2P2_CML277 E2P2 pathway table (computationally predicted pathway/genome database)

Identifier: PWY-5326
Pathway class: Sulfite Oxidation
Evidence in the reference record: computational

Summary (from the reference record of this pathway):
General background: Sulfite is generated endogenously by the metabolism of sulfur-containing amino acids such as methionine and cysteine. In addition, sulfite is formed from sulfur dioxide, an environmental pollutant, and is provided exogenously, either as a constituent of certain fruits, or as a preservative in dried fruits, vegetables and wine [PMID 8586770] [PMID 16407262]. Sulfite in excess will cause damage to the organism, by breaking disulfide bridges (sulfitolysis), forming metabolic inhibitors such as hydroxysulfonates and interfere with the availability of essential cations required for nutrition. About the pathway: Sulfite oxidation is different in plants and animals. In vertebrates the role of sulfite oxidation lays in the detoxification of sulfite derived from the decomposition of sulfur-containing amino acids. Plants assimilate sulfur by reducing sulfate via sulfite to sulfide to form cysteine. One major point is the different location of sulfite oxidase (SO). The enzyme is found in vertebrates in the mitochondria whereas the plant SO has been localized to the peroxisome [PMID 15653809]. Sulfite oxidation constitutes a converse pathway to sulfate assimilation which has been found in chloroplasts. Therefore, peroxisomal sulfite detoxification solves the problem of having two counteracting pathways in the same cell compartment [PMID 16307306]. In contrast to its animal counterpart SO lacks the heme domain, hence being the only known Mo enzyme that possesses no other redox-active centers [PMID 11598126]. It has been demonstrated that the reaction catalyzed by sulfite oxidase involves the conversion of molecular oxygen into hydrogen peroxide [PMID 16407262]. While sulfite produced during the process of sulfate assimilation is fast converted into sulfide, SO has been discussed to serve as 'safety valve' to detoxify increased levels of sulfite [PMID 16307306] which would be harmful to plants. Under such conditions (high sulfite concentration) the catalase in the peroxisomes is inhibited and excess hydrogen peroxide adds sulfite oxidizing capacities in a non-enzymatically way, hence both enzymatic and non-enzymatic steps are involved in the sulfite oxidation in plants [PMID 16407262].

Steps:
1. sulfite + dioxygen + H2O => hydrogen peroxide + sulfate (EC 1.8.3.1; SULFITE-OXIDASE-RXN)
   enzyme: sulfite oxidase, encoded by Zm00024ab037170

Genes (1): Zm00024ab037170
